EIF5A hypusination in Pyrolobus fumarii 1A

Class: Protein modification. Proteins placed by automatic annotation (unreviewed entries).

Member: deoxyhypusine synthase (EC 2.5.1.46). Genes: dys (Pyrfu_1599, G0EC86)
  [eIF5A protein]-L-lysine + spermidine = [eIF5A protein]-deoxyhypusine + propane-1,3-diamine [RHEA:33299]
